A KEGG organism pathway
Organism: Bradymonas sediminis (Prokaryotes > Bacteria > Deltaproteobacteria > Bradymonas)
Projected from a reference pathway through KEGG orthologs, so not all of it need apply to this organism.
Only part of this genome's gene assignments is listed here.

Reactions
  1-Hydroxymethylnaphthalene => 1-Naphthaldehyde. 1-Hydroxymethylnaphthalene + NAD+ <=> 1-Naphthaldehyde + NADH + H+ (R06917, EC 1.1.1.1). Catalysed by S-(hydroxymethyl)glutathione dehydrogenase / alcohol dehydrogenase: DN745_00225.
  (2-Naphthyl)methanol => 2-Naphthaldehyde. (2-Naphthyl)methanol + NAD+ <=> 2-Naphthaldehyde + NADH + H+ (R06927, EC 1.1.1.1). Catalysed by S-(hydroxymethyl)glutathione dehydrogenase / alcohol dehydrogenase: DN745_00225.

Name of this pathway: Naphthalene degradation - Bradymonas sediminis
KEGG pathway bsed00626
Class: Metabolism > Xenobiotics biodegradation and metabolism
